EMBL GEMs Microbacterium paludicola CC3: Transport, extracellular
Organism: Microbacterium paludicola CC3
35 reactions and 24 genes.
The model file names no subsystems; reactions are grouped by the subsystem or pathway that their identifiers have in BiGG, VMH, KEGG or MetaCyc, so a group may be only a fragment of its pathway.

- 4-Aminobutanoate [extracellular space] + H+ [extracellular space] ⇌ 4-Aminobutanoate [cytosol] + H+ [cytosol]. 4 aminobutyrate reversible transport in via proton symport, encoded by WP_064955986.1.
- Acetaldehyde [extracellular space] ⇌ Acetaldehyde [cytosol]. Acetaldehyde reversible transport, spontaneous (no gene).
- L-Alanine [extracellular space] + H+ [extracellular space] ⇌ L-Alanine [cytosol] + H+ [cytosol]. L alanine reversible transport via proton symport, encoded by WP_071919491.1.
- D Arabinose [extracellular space] ⇌ D Arabinose [cytosol]. D arabinose reversible transport, no gene assigned.
- L-Arginine [extracellular space] + H+ [extracellular space] → L-Arginine [cytosol] + H+ [cytosol]. L arganine reversible transport via proton symport, encoded by WP_064955841.1.
- L-Arginine [extracellular space] ⇌ L-Arginine [cytosol]. ARGtiDF, encoded by WP_064955841.1.
- Benzoate [extracellular space] ⇌ Benzoate [cytosol]. Benzoate transport (diffusion), spontaneous (no gene).
- Choline [extracellular space] + H+ [extracellular space] ⇌ Choline [cytosol] + H+ [cytosol]. Choline transport via proton symport, no gene assigned.
- CO2 [extracellular space] ⇌ CO2 [cytosol]. CO2 transporter via diffusion, spontaneous (no gene).
- Ethanolamine [extracellular space] ⇌ Ethanolamine [cytosol]. Ethanolamine transport via diffusion  extracellular, no gene assigned.
- Formate [extracellular space] ⇌ Formate [cytosol]. Formate transport via diffusion, no gene assigned.
- D-Glyceraldehyde [extracellular space] ⇌ D-Glyceraldehyde [cytosol]. Glyceraldehyde facilitated diffusion, encoded by WP_023952721.1.
- Glycolate [extracellular space] + H+ [extracellular space] ⇌ Glycolate [cytosol] + H+ [cytosol]. Glycolate transport via proton symport, reversible, encoded by WP_064956516.1.
- Glycerol [cytosol] ⇌ Glycerol [extracellular space]. Glycerol transport via channel, encoded by WP_023952721.1.
- Guanine [extracellular space] + H+ [extracellular space] → Guanine [cytosol] + H+ [cytosol]. Guanine reversible transport via proton symport, encoded by WP_023955684.1.
- H2O [extracellular space] ⇌ H2O [cytosol]. H2O transport via diffusion, spontaneous (no gene).
- Hydrogen sulfide [extracellular space] ⇌ Hydrogen sulfide [cytosol]. H2St, spontaneous (no gene).
- H+ [extracellular space] + Hypoxanthine [extracellular space] → H+ [cytosol] + Hypoxanthine [cytosol]. Hypoxanthine reversible transport via proton symport, encoded by WP_023955684.1.
- H+ [extracellular space] + L-Idonate [extracellular space] ⇌ H+ [cytosol] + L-Idonate [cytosol]. L-idonate transport via proton symport, reversible (EC 3.6.3), encoded by WP_071918016.1.
- H+ [extracellular space] + Potassium [extracellular space] → H+ [cytosol] + Potassium [cytosol]. Potassium reversible transport  via proton symport, encoded by WP_023952231.1 or WP_071918373.1 or (WP_023952230.1 and WP_023952231.1).
- H+ [extracellular space] + L-Lactate [extracellular space] ⇌ H+ [cytosol] + L-Lactate [cytosol]. L lactate reversible transport via proton symport, encoded by WP_064956516.1.
- L-Lysine [extracellular space] ⇌ L-Lysine [cytosol]. LYStiDF, encoded by WP_064955841.1.
- Sodium [cytosol] + H+ [extracellular space] → H+ [cytosol] + Sodium [extracellular space]. Sodium proton antiporter  HNA is 11, encoded by WP_023953366.1 or WP_023953370.1 or WP_023953376.1 or WP_023955040.1 or WP_071918810.1 or WP_071918811.1.
- 2 Sodium [cytosol] + 3 H+ [extracellular space] → 3 H+ [cytosol] + 2 Sodium [extracellular space]. Sodium proton antiporter (H:NA is 1.5), encoded by WP_023952972.1.
- Ammonium [extracellular space] ⇌ Ammonium [cytosol]. Ammonia reversible transport, encoded by WP_023951284.1 (can also be spontaneous).
- Nitric oxide [extracellular space] ⇌ Nitric oxide [cytosol]. NO transport (diffusion), no gene assigned.
- O2 [extracellular space] ⇌ O2 [cytosol]. O2 transport  diffusion, spontaneous (no gene).
- Ornithine [extracellular space] ⇌ Ornithine [cytosol]. Ornithine transport via diffusion, encoded by WP_064955841.1.
- H+ [extracellular space] + (R)-Pantothenate [extracellular space] ⇌ H+ [cytosol] + (R)-Pantothenate [cytosol]. Pantothenate reversible transport via proton symport, encoded by WP_036306006.1.
- H+ [extracellular space] + L-Proline [extracellular space] ⇌ H+ [cytosol] + L-Proline [cytosol]. L proline reversible transport via proton symport, encoded by WP_023952009.1.
- 2 Sodium [extracellular space] + Sulfate [extracellular space] → 2 Sodium [cytosol] + Sulfate [cytosol]. SO4t4 2, encoded by WP_064955930.1.
- Spermidine [cytosol] + H+ [extracellular space] → H+ [cytosol] + Spermidine [extracellular space]. Spermidine transport out via proton antiport, encoded by WP_071919010.1.
- H+ [extracellular space] + Succinate [extracellular space] ⇌ H+ [cytosol] + Succinate [cytosol]. Succinate transport via proton symport, encoded by WP_023951808.1 or WP_064955922.1.
- H+ [extracellular space] + Thiamin [extracellular space] → H+ [cytosol] + Thiamin [cytosol]. Thiamine transport in via proton symport, no gene assigned.
- Urea [extracellular space] ⇌ Urea [cytosol]. Urea transport via facilitate diffusion, encoded by WP_023952721.1.